# Solute transport > carrier-mediated transport > IT superfamily > DASS family > di-/tricarboxylate transporter (TDT)

Organism: Schrenkiella parvula
Source: MapMan bin assignment (PLAZA 5.0)

Genes assigned to this bin (1):
- Sp2g12290

Identifier: 24.2.7.1.1
Parent bin: Solute transport > carrier-mediated transport > IT superfamily > DASS family
